Path2Models BMID000000141058: Carbon fixation in photosynthetic organisms
Organism: Burkholderia glumae (strain BGR1)
19 reactions and 36 genes.
The model assigns no subsystems; reactions are grouped by the KEGG pathway of their KEGG reaction, so a group may be only a fragment of its pathway. Arrows are two-way because the pipeline did not curate directions.

1. D-fructose-1,6-bisphosphate D-glyceraldehyde-3-phosphate-lyase (glycerone-phosphate-forming), EC 4.1.2.13
   D-fructofuranose 1,6-bisphosphate(4-) <=> D-glyceraldehyde 3-phosphate + glycerone phosphate  (intracellular)
   Genes: bglu_1g29760 or MetaCyc_GJI5_3987_MONOMER or MetaCyc_GJI5_3025_MONOMER

2. D-glyceraldehyde-3-phosphate:NAD+ oxidoreductase (phosphorylating), EC 1.2.1.12, 1.2.1.13, 1.2.1.59
   H(+) + NADH(2-) + 3-phosphonato-D-glyceroyl phosphate(4-) <=> D-glyceraldehyde 3-phosphate + NAD(+) + phosphate  (intracellular)
   Genes: bglu_1g05360 or MetaCyc_GJI5_553_MONOMER

3. D-glyceraldehyde-3-phosphate aldose-ketose-isomerase, EC 5.3.1.1
   glycerone phosphate <=> D-glyceraldehyde 3-phosphate  (intracellular)
   Genes: bglu_1g25960 or MetaCyc_GJI5_2645_MONOMER

4. Sedoheptulose-7-phosphate:D-glyceraldehyde-3-phosphate glycolaldehyde transferase, EC 2.2.1.1
   sedoheptulose 7-phosphate(2-) + D-glyceraldehyde 3-phosphate <=> D-xylulose 5-phosphate(2-) + D-ribose 5-phosphate  (intracellular)
   Genes: bglu_1g05350 or bglu_2g10740 or MetaCyc_GJI5_4576_MONOMER or MetaCyc_GJI5_552_MONOMER

5. D-ribose-5-phosphate aldose-ketose-isomerase, EC 5.3.1.20, 5.3.1.6
   D-ribulose 5-phosphate(2-) <=> D-ribose 5-phosphate  (intracellular)
   Genes: bglu_1g19590 or MetaCyc_GJI5_1996_MONOMER

6. D-Ribulose-5-phosphate 3-epimerase, EC 5.1.3.1
   D-xylulose 5-phosphate(2-) <=> D-ribulose 5-phosphate(2-)  (intracellular)
   Genes: bglu_1g04420 or MetaCyc_GJI5_453_MONOMER

7. D-Fructose 6-phosphate:D-glyceraldehyde-3-phosphate glycolaldehyde transferase, EC 2.2.1.1
   D-xylulose 5-phosphate(2-) + D-erythrose 4-phosphate(2-) <=> D-glyceraldehyde 3-phosphate + beta-D-fructofuranose 6-phosphate(2-)  (intracellular)
   Genes: bglu_1g05350 or bglu_2g10740 or MetaCyc_GJI5_4576_MONOMER or MetaCyc_GJI5_552_MONOMER

8. D-glyceraldehyde-3-phosphate:NADP+ oxidoreductase (phosphorylating), EC 1.2.1.13, 1.2.1.59
   H(+) + 3-phosphonato-D-glyceroyl phosphate(4-) + NADPH <=> NADP(+) + D-glyceraldehyde 3-phosphate + phosphate  (intracellular)
   Genes: bglu_1g05360

9. (S)-Malate:NADP+ oxidoreductase(oxaloacetate-decarboxylating), EC 1.1.1.38, 1.1.1.39, 1.1.1.40, 4.1.1.3
   CO(2) + pyruvate + NADPH <=> NADP(+) + (S)-malate  (intracellular)
   Genes: bglu_1g02290 or bglu_1g05290 or bglu_2g14660 or MetaCyc_GJI5_4320_MONOMER or MetaCyc_GJI5_4967_MONOMER or MetaCyc_GJI5_546_MONOMER or MetaCyc_GJI5_2180_MONOMER

10. (S)-malate:NAD+ oxidoreductase, EC 1.1.1.299, 1.1.1.37, 1.1.1.38
   H(+) + NADH(2-) + oxaloacetate <=> NAD(+) + (S)-malate  (intracellular)
   Genes: bglu_2g08210

11. (S)-malate:NAD+ oxidoreductase (decarboxylating), EC 1.1.1.38, 1.1.1.39, 1.1.1.40, 4.1.1.3
   NAD(+) + (S)-malate <=> NADH(2-) + CO(2) + pyruvate  (intracellular)
   Genes: bglu_1g02290 or bglu_1g05290 or bglu_2g14660 or MetaCyc_GJI5_4320_MONOMER or MetaCyc_GJI5_4967_MONOMER or MetaCyc_GJI5_546_MONOMER or MetaCyc_GJI5_2180_MONOMER

12. phosphate:oxaloacetate carboxy-lyase (adding phosphate;phosphoenolpyruvate-forming), EC 4.1.1.31
   H(+) + oxaloacetate + phosphate <=> CO(2) + H2O + phosphoenolpyruvate  (intracellular)
   Genes: bglu_1g27940 or bglu_1g11130

13. ATP:oxaloacetate carboxy-lyase (transphosphorylating;phosphoenolpyruvate-forming), EC 4.1.1.49
   CO(2) + ADP + phosphoenolpyruvate <=> ATP + oxaloacetate  (intracellular)
   Genes: bglu_1g11130 or bglu_1g27940 or MetaCyc_GJI5_1140_MONOMER or MetaCyc_GJI5_2842_MONOMER

14. (S)-malate:NADP+ oxidoreductase, EC 1.1.1.299, 1.1.1.82
   H(+) + oxaloacetate + NADPH <=> NADP(+) + (S)-malate  (intracellular)
   Genes: bglu_2g08210 or MetaCyc_GJI5_4320_MONOMER or MetaCyc_GJI5_2180_MONOMER

15. L-Aspartate:2-oxoglutarate aminotransferase, EC 2.6.1.1
   oxaloacetate + L-glutamate <=> 2-oxoglutarate + L-aspartate(1-)  (intracellular)
   Genes: bglu_1g14140 or MetaCyc_GJI5_1065_MONOMER or MetaCyc_GJI5_1882_MONOMER or MetaCyc_GJI5_2047_MONOMER or MetaCyc_GJI5_3060_MONOMER

16. L-Alanine:2-oxoglutarate aminotransferase, EC 2.6.1.2
   pyruvate + L-glutamate <=> 2-oxoglutarate + L-alanine zwitterion  (intracellular)
   Genes: bglu_1g14140

17. D-Fructose-1,6-bisphosphate 1-phosphohydrolase, EC 3.1.3.11
   H2O + D-fructofuranose 1,6-bisphosphate(4-) <=> beta-D-fructofuranose 6-phosphate(2-) + phosphate  (intracellular)
   Genes: bglu_1g08410 or MetaCyc_GJI5_864_MONOMER

18. Sedoheptulose 1,7-bisphosphate D-glyceraldehyde-3-phosphate-lyase, EC 4.1.2.-, 4.1.2.13
   D-erythrose 4-phosphate(2-) + glycerone phosphate <=> sedoheptulose 1,7-bisphosphate(4-)  (intracellular)
   Genes: bglu_1g29760

19. ATP:3-phospho-D-glycerate 1-phosphotransferase, EC 2.7.2.3
   3-phosphonato-D-glyceroyl phosphate(4-) + ADP <=> 3-phospho-D-glycerate + ATP  (intracellular)
   Genes: bglu_1g29780 or MetaCyc_GJI5_3027_MONOMER